Organism: Allium sativum
Source: MapMan bin assignment (PLAZA 5.0)

Genes assigned to this bin (4):
Asa6G04278, Asa7G05329, Asa6G04282, Asa6G04284

MapMan bin: Cell cycle organisation > DNA replication > telomere replication > telomerase ribonucleoprotein complex > associated TERT:POT-interacting component ARM
Identifier: 13.2.5.1.3
Parent bin: Cell cycle organisation > DNA replication > telomere replication > telomerase ribonucleoprotein complex
